IMP biosynthesis via de novo pathway in Diaporthe helianthi

Class: Purine metabolism. Proteins placed by automatic annotation (unreviewed entries).

Sub-pathway: 5-amino-1-(5-phospho-D-ribosyl)imidazole from N(2)-formyl-N(1)-(5-phospho-D-ribosyl)glycinamide
Step 1 of 2: phosphoribosylformylglycinamidine synthase (EC 6.3.5.3). Genes: DHEL01_v205689 (A0A2P5I085)
  N(2)-formyl-N(1)-(5-phospho-beta-D-ribosyl)glycinamide + L-glutamine + ATP + H2O = 2-formamido-N(1)-(5-O-phospho-beta-D-ribosyl)acetamidine + L-glutamate + ADP + phosphate + H(+) [RHEA:17129]
Step 2 of 2: phosphoribosylformylglycinamidine cyclo-ligase (EC 6.3.3.1); phosphoribosylamine--glycine ligase (EC 6.3.4.13). Genes: DHEL01_v207462 (A0A2P5HV71)
  2-formamido-N(1)-(5-O-phospho-beta-D-ribosyl)acetamidine + ATP = 5-amino-1-(5-phospho-beta-D-ribosyl)imidazole + ADP + phosphate + H(+) [RHEA:23032]
  5-phospho-beta-D-ribosylamine + glycine + ATP = N(1)-(5-phospho-beta-D-ribosyl)glycinamide + ADP + phosphate + H(+) [RHEA:17453]

Sub-pathway: 5-amino-1-(5-phospho-D-ribosyl)imidazole-4-carboxylate from 5-amino-1-(5-phospho-D-ribosyl)imidazole (carboxylase route)
Step 1 of 1: phosphoribosylaminoimidazole carboxylase (EC 4.1.1.21). Genes: DHEL01_v200841 (A0A2P5IE24)
  5-amino-1-(5-phospho-D-ribosyl)imidazole-4-carboxylate + H(+) = 5-amino-1-(5-phospho-beta-D-ribosyl)imidazole + CO2 [RHEA:10792]

Sub-pathway: 5-amino-1-(5-phospho-D-ribosyl)imidazole-4-carboxamide from 5-amino-1-(5-phospho-D-ribosyl)imidazole-4-carboxylate
Step 2 of 2: adenylosuccinate lyase (EC 4.3.2.2). Genes: DHEL01_v206884 (A0A2P5HWW4)
  (2S)-2-[5-amino-1-(5-phospho-beta-D-ribosyl)imidazole-4-carboxamido]succinate = 5-amino-1-(5-phospho-beta-D-ribosyl)imidazole-4-carboxamide + fumarate [RHEA:23920]
  N(6)-(1,2-dicarboxyethyl)-AMP = fumarate + AMP [RHEA:16853]

Sub-pathway: IMP from 5-formamido-1-(5-phospho-D-ribosyl)imidazole-4-carboxamide
Step 1 of 1: IMP cyclohydrolase (EC 3.5.4.10); phosphoribosylaminoimidazolecarboxamide formyltransferase (EC 2.1.2.3). Genes: DHEL01_v200126 (A0A2P5IG74)
  IMP + H2O = 5-formamido-1-(5-phospho-D-ribosyl)imidazole-4-carboxamide [RHEA:18445]
  (6R)-10-formyltetrahydrofolate + 5-amino-1-(5-phospho-beta-D-ribosyl)imidazole-4-carboxamide = 5-formamido-1-(5-phospho-D-ribosyl)imidazole-4-carboxamide + (6S)-5,6,7,8-tetrahydrofolate [RHEA:22192]

Sub-pathway: N(1)-(5-phospho-D-ribosyl)glycinamide from 5-phospho-alpha-D-ribose 1-diphosphate
Step 1 of 2: amidophosphoribosyltransferase (EC 2.4.2.14). Genes: DHEL01_v207010 (A0A2P5HWG4)
  5-phospho-beta-D-ribosylamine + L-glutamate + diphosphate = 5-phospho-alpha-D-ribose 1-diphosphate + L-glutamine + H2O [RHEA:14905]

Not placed at a step:
Other members. Genes: DHEL01_v201605 (A0A2P5IBX9)
